Pathway: Sulfur metabolism - Alkalihalophilus pseudofirmus
KEGG pathway bpf00920
Organism: Alkalihalophilus pseudofirmus (Prokaryotes > Bacteria > Bacilli > Alkalihalophilus)
Genes are placed on KEGG's reference pathway by orthology. The organism may not use every step.
Class: Metabolism > Energy metabolism

Sulfur is an essential element for life and the metabolism of organic sulfur compounds plays an important role in the global sulfur cycle. Sulfur occurs in various oxidation states ranging from +6 in sulfate to -2 in sulfide (H2S). Sulfate reduction can occur in both an energy consuming assimilatory pathway and an energy producing dissimilatory pathway. The assimilatory pathway, which is found in a wide range of organisms, produces reduced sulfur compounds for the biosynthesis of S-containing amino acids and does not lead to direct excretion of sulfide. In the dissimilatory pathway, which is restricted to obligatory anaerobic bacterial and archaeal lineages, sulfate (or sulfur) is the terminal electron acceptor of the respiratory chain producing large quantities of inorganic sulfide. Both pathways start from the activation of sulfate by reaction with ATP to form adenylyl sulfate (APS). In the assimilatory pathway APS is converted to 3'-phosphoadenylyl sulfate (PAPS) and then reduced to sulfite, and sulfite is further reduced to sulfide by the assimilatory sulfite reductase. In the dissimilatory pathway APS is directly reduced to sulfite, and sulfite is further reduced to sulfide by the dissimilatory sulfite reductase. The capacity for oxidation of sulfur is quite widespread among bacteria and archaea, comprising phototrophs and chemolithoautotrophs. The SOX (sulfur-oxidation) system is a well-known sulfur oxidation pathway and is found in both photosynthetic and non-photosynthetic sulfur-oxidizing bacteria. Green sulfur bacteria and purple sulfur bacteria carry out anoxygenic photosynthesis with reduced sulfur compounds such as sulfide and elemental sulfur, as well as thiosulfate (in some species with the SOX system), as the electron donor for photoautotrophic growth. In some chemolithoautotrophic sulfur oxidizers (such as Thiobacillus denitrificans), it has been suggested that dissimilatory sulfur reduction enzymes operate in the reverse direction, forming a sulfur oxidation pathway from sulfite to APS and then to sulfate.

Assimilatory sulfate reduction, sulfate => H2S (module M00176, complete in this genome)
1) Sulfate <=> Adenylyl sulfate. ATP + Sulfate <=> Diphosphate + Adenylyl sulfate (R00529, EC 2.7.7.4). Catalysed by sulfate adenylyltransferase: satA (BpOF4_14380).
2) Adenylyl sulfate => 3'-Phosphoadenylyl sulfate. ATP + Adenylyl sulfate <=> ADP + 3'-Phosphoadenylyl sulfate (R00509, EC 2.7.1.25). Catalysed by adenylylsulfate kinase: cysN (BpOF4_14390).
3) 3'-Phosphoadenylyl sulfate => Sulfite. Thioredoxin + 3'-Phosphoadenylyl sulfate <=> Thioredoxin disulfide + Sulfite + Adenosine 3',5'-bisphosphate (R02021, EC 1.8.4.8). Catalysed by phosphoadenosine phosphosulfate reductase: cysH (BpOF4_14375).
4) Sulfite <=> Hydrogen sulfide. Hydrogen sulfide + 3 NADP+ + 3 H2O <=> Sulfite + 3 NADPH + 3 H+ (R00858, EC 1.8.1.2). Catalysed by sulfite reductase (NADPH) flavoprotein alpha-component: cysJ (BpOF4_16930); sulfite reductase (NADPH) hemoprotein beta-component: cysI (BpOF4_16925).

Cysteine biosynthesis, serine => cysteine (module M00021, complete in this genome)
1) L-Serine => O-Acetyl-L-serine. L-Serine + Acetyl-CoA <=> O-Acetyl-L-serine + CoA (R00586, EC 2.3.1.30). Catalysed by serine O-acetyltransferase: cysE (BpOF4_08440).
2) O-Acetyl-L-serine + Hydrogen sulfide => L-Cysteine. O-Acetyl-L-serine + Hydrogen sulfide <=> L-Cysteine + Acetate (R00897, EC 2.5.1.47). Catalysed by cysteine synthase: cysK (BpOF4_04030), cysK (BpOF4_08340), cysK (BpOF4_20154).

Further reactions
* Thiosulfate => Tetrathionate. 2 Thiosulfate + Decylubiquinone <=> Tetrathionate + Decylubiquinol (R07177, EC 1.8.5.2). Catalysed by thiosulfate dehydrogenase (quinone) large subunit: BpOF4_05350.
* 3'-Phosphoadenylyl sulfate => Adenylyl sulfate. 3'-Phosphoadenylyl sulfate + H2O <=> Adenylyl sulfate + Orthophosphate (R00508, EC 3.1.3.7). Catalysed by bifunctional oligoribonuclease and PAP phosphatase NrnA: BpOF4_03430.
* O-Succinyl-L-homoserine + Hydrogen sulfide => Succinate + L-Homocysteine. O-Succinyl-L-homoserine + Hydrogen sulfide <=> L-Homocysteine + Succinate (R01288, EC 2.5.1.48). Catalysed by cystathionine gamma-synthase: metC (BpOF4_15295), metB (BpOF4_15860).
* Thiosulfate => Sulfite. Thiosulfate + Cyanide ion <=> Sulfite + Thiocyanate (R01931, EC 2.8.1.1). Catalysed by thiosulfate/3-mercaptopyruvate sulfurtransferase: rhdA (BpOF4_09515), BpOF4_15715.
* L-Homoserine => O-Succinyl-L-homoserine. Succinyl-CoA + L-Homoserine <=> CoA + O-Succinyl-L-homoserine (R01777, EC 2.3.1.46). Catalysed by homoserine O-succinyltransferase/O-acetyltransferase: metA (BpOF4_19170).

Other genes on the map
* BpOF4_11605: ABC transporter (substrate-binding protein) nitrate, sulfonate bicarbonate type (NSB) [K15553]
* BpOF4_11610: ABC transporter (permease) (NSB type) [K15554]
* BpOF4_11615: ABC transporter ATP-binding protein (NSB type) [K15555; EC 7.6.2.14]

Compounds on the reference map, across all species
Acetate; Succinate; 3'-Phosphoadenylyl sulfate; Adenosine 3',5'-bisphosphate; Sulfate; L-Serine; L-Methionine; Acetaldehyde; Sulfur; Sulfite; L-Cysteine; L-Homocysteine; Adenylyl sulfate; Taurine; L-Homoserine; Hydrogen sulfide; Thiosulfate; Methanethiol; Acrylic acid; Dimethyl sulfide; Propenoyl-CoA; O-Acetyl-L-serine; 3-Hydroxypropanoate; O-Succinyl-L-homoserine; 4-Methylthio-2-oxobutanoic acid; Trithionate; Tetrathionate; S-Methyl-L-methionine; 2-(Methylthio)ethanesulfonate; S,S-Dimethyl-beta-propiothetin; 3-(Methylthio)propanoate; Dimethyl sulfone; Dimethyl sulfoxide; Methanesulfonic acid; Alkanesulfonate; S-Sulfanylglutathione; Polysulfide; 3-(Methylthio)propanoyl-CoA; 3-(Methylthio)acryloyl-CoA; (2R)-2-Hydroxy-4-(methylsulfanyl)butanoate; (2R)-4-(Dimethylsulfaniumyl)-2-hydroxybutanoate; Protein-trisulfide; 3-Aminopropyl(dimethyl)sulfanium; 3-Dimethylsulfoniopropionaldehyde

Modules complete in this genome
* Cysteine biosynthesis, serine => cysteine (M00021)
* Assimilatory sulfate reduction, sulfate => H2S (M00176)

Related pathways
* Glycine, serine and threonine metabolism; Cysteine and methionine metabolism; Propanoate metabolism; Methane metabolism; Other carbon fixation pathways
